A KEGG organism pathway
Organism: Malassezia globosa (Eukaryotes > Fungi > Basidiomycetes > Malasseziomycetes)
Projected from a reference pathway through KEGG orthologs, so not all of it need apply to this organism.

## Reactions
Ammonia => L-Glutamine. ATP + L-Glutamate + Ammonia <=> ADP + Orthophosphate + L-Glutamine (R00253, EC 6.3.1.2). Catalysed by glutamine synthetase: MGL_0450.
L-Glutamate <=> Ammonia. L-Glutamate + NAD+ + H2O <=> 2-Oxoglutarate + Ammonia + NADH + H+ (R00243, EC 1.4.1.2). Catalysed by glutamate dehydrogenase: MGL_1189.
L-Glutamine => L-Glutamate. 2 L-Glutamate + NAD+ <=> L-Glutamine + 2-Oxoglutarate + NADH + H+ (R00093, EC 1.4.1.14). Catalysed by glutamate synthase (NADH): MGL_2017.
CO2 => HCO3-. HCO3- + H+ <=> CO2 + H2O (R10092, EC 4.2.1.1). Catalysed by carbonic anhydrase: MGL_1814.

## Compounds on the reference map, across all species
Oxygen; CO2; Ammonia; L-Glutamate; Formate; L-Glutamine; Nitrite; Carbamoyl phosphate; Hydroxylamine; Nitrate; HCO3-; Formamide; Nitric oxide; Nitrogen; Nitrile; Nitrous oxide; Cyanate; Carbamate; Hydrazine; Nitroalkane

This pathway is Nitrogen metabolism - Malassezia globosa.
KEGG pathway mgl00910
Class: Metabolism > Energy metabolism

The biological process of the nitrogen cycle is a complex interplay among many microorganisms catalyzing different reactions, where nitrogen is found in various oxidation states ranging from +5 in nitrate to -3 in ammonia. The core nitrogen cycle involves four reduction pathways and two oxidation pathways. Nitrogen fixation is the process of reducing atmospheric molecular nitrogen to ammonia, a biologically useful reduced form incorporated into amino acids and other vital compounds. The ability of fixing atmospheric nitrogen by the nitrogenase enzyme complex is present in restricted prokaryotes (diazotrophs). The other reduction pathways are assimilatory nitrate reduction and dissimilatory nitrate reduction both for conversion to ammonia, and denitrification. Denitrification is a respiration in which nitrate or nitrite is reduced as a terminal electron acceptor under low oxygen or anoxic conditions, producing gaseous nitrogen compounds (N2, NO and N2O) to the atmosphere. The two oxidation pathways are nitrification and anaerobic ammonium oxidation (anammox). Nitrification is the oxidation of ammonia (NH3) with oxygen into nitrite followed by the oxidation of nitrite into nitrate. The first step is performed by ammonia-oxidizing microorganisms (e.g., Nitrosomonas and Nitrosococcus) and the second step by nitrite-oxidizing microorganisms (e.g., Nitrobacter). Anammox is a biochemical process of oxidizing ammonium (NH4+) into dinitrogen gas (N2) using nitrite as an electron acceptor. It occurs in the anammoxosome, a membrane bound compartment inside the cytoplasm, of anammox bacteria (e.g., Planctomycetes).

## Related pathways
Arginine biosynthesis; Alanine, aspartate and glutamate metabolism; Cyanoamino acid metabolism; Glyoxylate and dicarboxylate metabolism; Methane metabolism
